MapMan bin: RNA processing > RNA 3'-end processing > mRNA polyadenylation > Cleavage Stimulatory Factor (CstF) complex > component CstF77/Rna14
Species: Physcomitrium patens
Database: MapMan bin assignment (PLAZA 5.0)
Identifier: 16.3.1.3.1
Parent bin: RNA processing > RNA 3'-end processing > mRNA polyadenylation > Cleavage Stimulatory Factor (CstF) complex

Genes assigned to this bin (1):
- LOC112280460 (cleavage stimulation factor subunit 77)
